Pathway: C5-Branched dibasic acid metabolism - Paenibacillus rhizovicinus
KEGG pathway prz00660
Organism: Paenibacillus rhizovicinus (Prokaryotes > Bacteria > Bacilli > Paenibacillus)
The steps and any description are KEGG's general ones. This genome's genes are matched to them by orthology.
Class: Metabolism > Carbohydrate metabolism

Isoleucine biosynthesis, pyruvate => 2-oxobutanoate (module M00535, partly present):
(1) Pyruvate => (R)-2-Methylmalate. Reaction R07399. No gene is listed for this step.
(2) (R)-2-Methylmalate <=> 2-Methylmaleate. (R)-2-Methylmalate <=> 2-Methylmaleate + H2O (R03896, EC 4.2.1.35). Catalysed by 3-isopropylmalate/(R)-2-methylmalate dehydratase large subunit: leuC (GZH47_28940); 3-isopropylmalate/(R)-2-methylmalate dehydratase small subunit: leuD (GZH47_28945).
(3) 2-Methylmaleate <=> D-erythro-3-Methylmalate. 2-Methylmaleate + H2O <=> D-erythro-3-Methylmalate (R03898, EC 4.2.1.35). Catalysed by 3-isopropylmalate/(R)-2-methylmalate dehydratase large subunit: leuC; 3-isopropylmalate/(R)-2-methylmalate dehydratase small subunit: leuD.
(4) D-erythro-3-Methylmalate <=> 2-Oxobutanoate. 2-Oxobutanoate + CO2 + NADH + H+ <=> D-erythro-3-Methylmalate + NAD+ (R00994, EC 1.1.1.85). Catalysed by 3-isopropylmalate dehydrogenase: leuB (GZH47_22540).

Further reactions:
Pyruvate => (S)-2-Acetolactate. (S)-2-Acetolactate + CO2 <=> 2 Pyruvate (R00226, EC 2.2.1.6). Catalysed by acetolactate synthase I/II/III large subunit: ilvB (GZH47_11475), GZH47_17000, ilvB (GZH47_22510); acetolactate synthase I/III small subunit: ilvN (GZH47_22515).
Itaconate <=> Itaconyl-CoA. ATP + Itaconate + CoA <=> ADP + Orthophosphate + Itaconyl-CoA (R02404, EC 6.2.1.5). Catalysed by succinyl-CoA synthetase alpha subunit: sucD (GZH47_03990); succinyl-CoA synthetase beta subunit: sucC (GZH47_03995).
